Pyruvate metabolism in Chryseobacterium arachidis DSM 27619
Subsystem of EMBL GEMs Chryseobacterium arachidis DSM 27619, a genome-scale metabolic model of Chryseobacterium arachidis DSM 27619. It holds 6 reactions and 4 genes.
The model file names no subsystems; reactions are grouped by the subsystem or pathway that their identifiers have in BiGG, VMH, KEGG or MetaCyc, so a group may be only a fragment of its pathway.

1. Acetyl-CoA synthetase, EC 6.2.1.1
   Acetate + ATP + CoA => Acetyl-CoA + AMP + Diphosphate  (cytosol)
   Genes: WP_072953153.1

2. Aldose reductase (acetol)
   Acetol + H+ + NADPH => (S)-Propane-1,2-diol + NADP+  (cytosol)

3. (S)-Malate:(acceptor) oxidoreductase, EC 1.1.5.4
   FAD + L-Malate => FADH2 + Oxaloacetate  (cytosol)
   Genes: WP_072957789.1

4. D-lactate dehydrogenase, EC 1.1.1.28
   D-Lactate + NAD+ <=> H+ + NADH + Pyruvate  (cytosol)

5. Alcohol dehydrogenase  reverse rxn  acetaldehyde   ethanol, EC 1.1.1.71
   Acetaldehyde + H+ + NADH => Ethanol + NAD+  (cytosol)
   Genes: WP_072964152.1

6. Alcohol dehydrogenase (ethanol), EC 1.1.1.71
   Ethanol + NAD+ <=> Acetaldehyde + H+ + NADH  (cytosol)
   Genes: WP_072961691.1 or WP_072964152.1